Chloroalkane and chloroalkene degradation - Devosia neptuniae
KEGG pathway dnp00625
Organism: Devosia neptuniae (Prokaryotes > Bacteria > Alphaproteobacteria > Devosia)
Genes are placed on KEGG's reference pathway by orthology. The organism may not use every step.
Class: Metabolism > Xenobiotics biodegradation and metabolism

Reactions:
Chloroacetaldehyde => Chloroacetic acid. Chloroacetaldehyde + NAD+ + H2O <=> Chloroacetic acid + NADH + H+ (R05286, EC 1.2.1.3). Catalysed by aldehyde dehydrogenase (NAD+): N8A98_06195.
Chloroacetic acid => Glycolate. Chloroacetic acid + H2O <=> Glycolate + Hydrochloric acid (R05287, EC 3.8.1.3). Catalysed by haloacetate dehalogenase: N8A98_00495.
trans-3-Chloro-2-propene-1-ol => trans-3-Chloroallyl aldehyde. trans-3-Chloro-2-propene-1-ol + NAD+ <=> trans-3-Chloroallyl aldehyde + NADH + H+ (R05233, EC 1.1.1.1). Catalysed by S-(hydroxymethyl)glutathione dehydrogenase / alcohol dehydrogenase: N8A98_17690.
trans-3-Chloroallyl aldehyde => trans-3-Chloroacrylic acid. trans-3-Chloroallyl aldehyde + H2O <=> trans-3-Chloroacrylic acid + 2 H+ (R05237, EC 1.2.1.3). Catalysed by aldehyde dehydrogenase (NAD+): N8A98_06195.
cis-3-Chloro-2-propene-1-ol => cis-3-Chloroallyl aldehyde. cis-3-Chloro-2-propene-1-ol + NAD+ <=> cis-3-Chloroallyl aldehyde + NADH + H+ (R05234, EC 1.1.1.1). Catalysed by S-(hydroxymethyl)glutathione dehydrogenase / alcohol dehydrogenase: N8A98_17690.
cis-3-Chloroallyl aldehyde => cis-3-Chloroacrylic acid. cis-3-Chloroallyl aldehyde + H2O <=> cis-3-Chloroacrylic acid + 2 H+ (R05238, EC 1.2.1.3). Catalysed by aldehyde dehydrogenase (NAD+): N8A98_06195.
